A KEGG organism pathway
Organism: Muriicola soli (Prokaryotes > Bacteria > Bacteroidota > Muriicola)
The steps and any description are KEGG's general ones. This genome's genes are matched to them by orthology.

## Reaction sequence 1 (genes listed for only part of it)
1. Sulfate <=> Adenylyl sulfate. ATP + Sulfate <=> Diphosphate + Adenylyl sulfate (R00529, EC 2.7.7.4). Catalysed by sulfate adenylyltransferase subunit 1: EQY75_04525; sulfate adenylyltransferase subunit 2: cysD (EQY75_04530).
2. Adenylyl sulfate => 3'-Phosphoadenylyl sulfate. ATP + Adenylyl sulfate <=> ADP + 3'-Phosphoadenylyl sulfate (R00509, EC 2.7.1.25). Catalysed by adenylylsulfate kinase: cysC (EQY75_04535).
3. 3'-Phosphoadenylyl sulfate => Sulfite. Thioredoxin + 3'-Phosphoadenylyl sulfate <=> Thioredoxin disulfide + Sulfite + Adenosine 3',5'-bisphosphate (R02021, EC 1.8.4.8). Catalysed by phosphoadenosine phosphosulfate reductase: EQY75_01750.
4. Sulfite <=> Hydrogen sulfide. Reaction R00858 or R00859. No gene is listed for this step.

## Further reactions
- L-Serine => O-Acetyl-L-serine. L-Serine + Acetyl-CoA <=> O-Acetyl-L-serine + CoA (R00586, EC 2.3.1.30). Catalysed by serine O-acetyltransferase: EQY75_06435.
- 3'-Phosphoadenylyl sulfate => Adenylyl sulfate. 3'-Phosphoadenylyl sulfate + H2O <=> Adenylyl sulfate + Orthophosphate (R00508, EC 3.1.3.7). Catalysed by 3'(2'), 5'-bisphosphate nucleotidase: cysQ (EQY75_04545); bifunctional oligoribonuclease and PAP phosphatase NrnA: EQY75_08605.
- O-Succinyl-L-homoserine + Hydrogen sulfide => Succinate + L-Homocysteine. O-Succinyl-L-homoserine + Hydrogen sulfide <=> L-Homocysteine + Succinate (R01288, EC 2.5.1.-). Catalysed by O-succinylhomoserine sulfhydrylase: EQY75_01740.
- Hydrogen sulfide => Polysulfide. n Hydrogen sulfide + n Quinone <=> Polysulfide + n Hydroquinone (R10152, EC 1.8.5.4). Catalysed by sulfide:quinone oxidoreductase: EQY75_08260.
- Thiosulfate => Sulfite. Thiosulfate + Cyanide ion <=> Sulfite + Thiocyanate (R01931, EC 2.8.1.1). Catalysed by thiosulfate/3-mercaptopyruvate sulfurtransferase: EQY75_08275, EQY75_08280.

This pathway is Sulfur metabolism - Muriicola soli.
KEGG pathway mur00920
Class: Metabolism > Energy metabolism

Sulfur is an essential element for life and the metabolism of organic sulfur compounds plays an important role in the global sulfur cycle. Sulfur occurs in various oxidation states ranging from +6 in sulfate to -2 in sulfide (H2S). Sulfate reduction can occur in both an energy consuming assimilatory pathway and an energy producing dissimilatory pathway. The assimilatory pathway, which is found in a wide range of organisms, produces reduced sulfur compounds for the biosynthesis of S-containing amino acids and does not lead to direct excretion of sulfide. In the dissimilatory pathway, which is restricted to obligatory anaerobic bacterial and archaeal lineages, sulfate (or sulfur) is the terminal electron acceptor of the respiratory chain producing large quantities of inorganic sulfide. Both pathways start from the activation of sulfate by reaction with ATP to form adenylyl sulfate (APS). In the assimilatory pathway APS is converted to 3'-phosphoadenylyl sulfate (PAPS) and then reduced to sulfite, and sulfite is further reduced to sulfide by the assimilatory sulfite reductase. In the dissimilatory pathway APS is directly reduced to sulfite, and sulfite is further reduced to sulfide by the dissimilatory sulfite reductase. The capacity for oxidation of sulfur is quite widespread among bacteria and archaea, comprising phototrophs and chemolithoautotrophs. The SOX (sulfur-oxidation) system is a well-known sulfur oxidation pathway and is found in both photosynthetic and non-photosynthetic sulfur-oxidizing bacteria. Green sulfur bacteria and purple sulfur bacteria carry out anoxygenic photosynthesis with reduced sulfur compounds such as sulfide and elemental sulfur, as well as thiosulfate (in some species with the SOX system), as the electron donor for photoautotrophic growth. In some chemolithoautotrophic sulfur oxidizers (such as Thiobacillus denitrificans), it has been suggested that dissimilatory sulfur reduction enzymes operate in the reverse direction, forming a sulfur oxidation pathway from sulfite to APS and then to sulfate.
